Phospholipid metabolism in Paracoccus laeviglucosivorans

Class: Lipid metabolism. Proteins placed by automatic annotation (unreviewed entries).

Member: acyl phosphate:glycerol-3-phosphate acyltransferase (EC 2.3.1.275). Genes: plsY (SAMN06265221_1133, A0A521EEY7)
  an acyl phosphate + sn-glycerol 3-phosphate = a 1-acyl-sn-glycero-3-phosphate + phosphate [RHEA:34075]
Member: phosphate acyltransferase (EC 2.3.1.274). Genes: plsX (SAMN06265221_10698, A0A521D4N6)
  a fatty acyl-[ACP] + phosphate = an acyl phosphate + holo-[ACP] [RHEA:42292]
